Fatty acid degradation - Lactobacillus intestinalis
KEGG pathway liq00071
Organism: Lactobacillus intestinalis (Prokaryotes > Bacteria > Bacilli > Lactobacillus)
Genes are placed on KEGG's reference pathway by orthology. The organism may not use every step.
Class: Metabolism > Lipid metabolism

Reactions
3-Oxohexanoyl-CoA <=> Butanoyl-CoA + Acetyl-CoA. Acetyl-CoA + Butanoyl-CoA <=> CoA + 3-Oxohexanoyl-CoA (R01177, EC 2.3.1.9). Catalysed by acetyl-CoA C-acetyltransferase: KBW87_02635.
Acetoacetyl-CoA <=> Acetyl-CoA. 2 Acetyl-CoA <=> CoA + Acetoacetyl-CoA (R00238, EC 2.3.1.9). Catalysed by acetyl-CoA C-acetyltransferase: KBW87_02635.
Primary alcohol <=> Aldehyde. Primary alcohol + NAD+ <=> Aldehyde + NADH + H+ (R00623, EC 1.1.1.1). Catalysed by acetaldehyde dehydrogenase / alcohol dehydrogenase: adhE (KBW87_06365).
